Organism: Zea mays
Source: MapMan bin assignment (PLAZA 5.0)

Genes assigned to this bin (2):
- LOC100282444 (glycylpeptide N-tetradecanoyltransferase 1)
- LOC100283890 (glycylpeptide N-tetradecanoyltransferase 1)

MapMan bin: Protein modification > lipidation > N-terminal myristoylation > N-myristoyltransferase
Identifier: 18.3.1.1
Parent bin: Protein modification > lipidation > N-terminal myristoylation
